Organism: Mus musculus
Source: Rat Genome Database disease ontology annotations
Evidence codes: ISO sequence orthology

Genes annotated directly (6):
- Gfi1 (growth factor independent 1 transcription repressor): ISO PMID:19887785 | disease progression, ISO PMID:23411466
- Abl1 (Abl proto-oncogene 1, non-receptor tyrosine kinase): ISO PMID:11559572 | disease progression, ISO PMID:19344397
- Bcr (BCR activator of RhoGEF and GTPase): disease progression, ISO PMID:19344397
- Cyp3a13 (cytochrome P450, family 3, subfamily a, polypeptide 13): treatment, ISO PMID:23394475
- Gfi1b (growth factor independent 1B): ISO PMID:19360458
- Ercc1 (excision repair cross-complementing rodent repair deficiency, complementation group 1): treatment, ISO PMID:22821389

Disease: Myeloid Leukemia, Chronic-Phase
The initial phase of chronic myeloid leukemia consisting of an relatively indolent period lasting from 4 to 7 years. Patients range from asymptomatic to those exhibiting ANEMIA; SPLENOMEGALY; and increased cell turnover. There are 5% or fewer blast cells in the blood and bone marrow in this phase.
Identifier: DOID:9002867
Synonyms: Chronic Granulocytic Leukemia, Stable Phase; Chronic Myelogenous Leukemia, Chronic Phase; Chronic Myeloid Leukemia, Chronic Phase; Chronic Myeloid Leukemia, Stable-Phase; Granulocytic Leukemia, Chronic Phase; Myelogenous Leukemia, Chronic Phase
Parent terms: is a chronic myeloid leukemia
